MapMan bin: Protein biosynthesis > organelle machinery > mitochondrial ribosome biogenesis > small ribosomal subunit proteome > component uS6m
Species: Spirodela polyrhiza
Database: MapMan bin assignment (MapMan store resource 545)
Identifier: 17.6.1.3.5
Parent bin: Protein biosynthesis > organelle machinery > mitochondrial ribosome biogenesis > small ribosomal subunit proteome

Genes assigned to this bin (1):
- spipo27g0019300
